FAD biosynthesis in Corynebacterium vitaeruminis DSM 20294

Class: Cofactor biosynthesis. Proteins placed by automatic annotation (unreviewed entries).

Sub-pathway: FAD from FMN
Step 1 of 1: FAD synthase (EC 2.7.7.2); riboflavin kinase (EC 2.7.1.26). Genes: B843_08215 (W5Y937)
  FMN + ATP + H(+) = FAD + diphosphate [RHEA:17237]
  riboflavin + ATP = FMN + ADP + H(+) [RHEA:14357]
